Ascorbate and aldarate metabolism in Desulfatibacillum alkenivorans (strain AK-01)
Subsystem of Path2Models BMID000000140925, a genome-scale metabolic model of Desulfatibacillum alkenivorans (strain AK-01). It holds 1 reaction and 1 gene.
The model assigns no subsystems; reactions are grouped by the KEGG pathway of their KEGG reaction, so a group may be only a fragment of its pathway. Arrows are two-way because the pipeline did not curate directions.

reaction | equation | compartment | EC | gene rule | PMID
MNXR24865_i: UDP-glucose:NAD+ 6-oxidoreductase | H2O + UDP-D-glucose(2-) + 2 NAD(+) <-> 3 H(+) + 2 NADH(2-) + UDP-alpha-D-glucuronate(3-) | intracellular | 1.1.1.22 | Dalk_1701 | -